# Butanoate metabolism - Nitrosospira sp. NRS527
KEGG pathway niz00650
Organism: Nitrosospira sp. NRS527 (Prokaryotes > Bacteria > Betaproteobacteria > Nitrosospira)
Genes are placed on KEGG's reference pathway by orthology. The organism may not use every step.
Class: Metabolism > Carbohydrate metabolism

[Reactions]
Succinate semialdehyde => Succinate. Succinate semialdehyde + NAD+ + H2O <=> Succinate + NADH + H+ (R00713, EC 1.2.1.16). Catalysed by succinate-semialdehyde dehydrogenase / glutarate-semialdehyde dehydrogenase: NNRS527_02666.
Succinate semialdehyde => Succinate. Succinate semialdehyde + NADP+ + H2O <=> Succinate + NADPH + H+ (R00714, EC 1.2.1.16, 1.2.1.79). Catalysed by succinate-semialdehyde dehydrogenase / glutarate-semialdehyde dehydrogenase: NNRS527_02666.
Succinate <=> Fumarate. Quinone + Succinate <=> Hydroquinone + Fumarate (R02164, EC 1.3.5.1). Catalysed by succinate dehydrogenase flavoprotein subunit: NNRS527_00850; succinate dehydrogenase iron-sulfur subunit: NNRS527_00847; succinate dehydrogenase cytochrome b subunit: NNRS527_00852; succinate dehydrogenase membrane anchor subunit: NNRS527_00851.
Pyruvate => (S)-2-Acetolactate. (S)-2-Acetolactate + CO2 <=> 2 Pyruvate (R00226, EC 2.2.1.6). Catalysed by acetolactate synthase I/II/III large subunit: NNRS527_00450; acetolactate synthase I/III small subunit: NNRS527_00449.
(S)-3-Hydroxybutanoyl-CoA <=> Acetoacetyl-CoA. (S)-3-Hydroxybutanoyl-CoA + NAD+ <=> Acetoacetyl-CoA + NADH + H+ (R01975, EC 1.1.1.35). Catalysed by 3-hydroxyacyl-CoA dehydrogenase: NNRS527_00046.
